L-histidine biosynthesis in Renibacterium salmoninarum ATCC 33209

Class: Amino-acid biosynthesis. Proteins placed by automatic annotation (unreviewed entries).

Sub-pathway: L-histidine from 5-phospho-alpha-D-ribose 1-diphosphate
Step 1 of 9: ATP phosphoribosyltransferase (EC 2.4.2.17). Genes: hisG (RSal33209_2342, A9WR63)
  1-(5-phospho-beta-D-ribosyl)-ATP + diphosphate = 5-phospho-alpha-D-ribose 1-diphosphate + ATP [RHEA:18473]
Step 2 of 9: phosphoribosyl-ATP diphosphatase (EC 3.6.1.31). Genes: hisI (RSal33209_2343, A9WR64)
  1-(5-phospho-beta-D-ribosyl)-ATP + H2O = 1-(5-phospho-beta-D-ribosyl)-5'-AMP + diphosphate + H(+) [RHEA:22828]
Step 7 of 9: histidinol-phosphate transaminase (EC 2.6.1.9). Genes: hisC (RSal33209_0735, A9WQ56)
  L-histidinol phosphate + 2-oxoglutarate = 3-(imidazol-4-yl)-2-oxopropyl phosphate + L-glutamate [RHEA:23744]
Step 8 of 9: histidinol-phosphatase (EC 3.1.3.15). Genes: RSal33209_1380 (A9WPK3)
  L-histidinol phosphate + H2O = L-histidinol + phosphate [RHEA:14465]
Step 9 of 9: histidinol dehydrogenase (EC 1.1.1.23). Genes: hisD (RSal33209_2479, A9WS76)
  L-histidinol + 2 NAD(+) + H2O = L-histidine + 2 NADH + 3 H(+) [RHEA:20641]
